Pyridoxal 5'-phosphate salvage in Streptomyces aurantiacus JA 4570

Class: Cofactor metabolism. Proteins placed by automatic annotation (unreviewed entries).

Sub-pathway: pyridoxal 5'-phosphate from pyridoxine 5'-phosphate
Step 1 of 1: pyridoxal 5'-phosphate synthase (EC 1.4.3.5). Genes: pdxH (STRAU_3628, S4APD9)
  pyridoxine 5'-phosphate + O2 = pyridoxal 5'-phosphate + H2O2 [RHEA:15149]
  pyridoxamine 5'-phosphate + O2 + H2O = pyridoxal 5'-phosphate + H2O2 + NH4(+) [RHEA:15817]
